# Nutrient uptake > nitrogen assimilation > systemic nitrogen signalling > CEP-receptor kinase (CEPR)

Organism: Lotus japonicus
Source: MapMan bin assignment (MapMan store resource 543)

Genes assigned to this bin (1):
- lotjagi1g1v0412800

Identifier: 25.1.1.2
Parent bin: Nutrient uptake > nitrogen assimilation > systemic nitrogen signalling
